Organism: Minwuia thermotolerans. Proteins placed by automatic annotation (unreviewed entries).

Sub-pathway: 7,8-dihydrofolate from 2-amino-4-hydroxy-6-hydroxymethyl-7,8-dihydropteridine diphosphate and 4-aminobenzoate
Step 1 of 2: dihydropteroate synthase (EC 2.5.1.15). Genes: folP (CVT23_00575, A0A2M9G795)
  (7,8-dihydropterin-6-yl)methyl diphosphate + 4-aminobenzoate = 7,8-dihydropteroate + diphosphate [RHEA:19949]
Step 2 of 2: tetrahydrofolate synthase (EC 6.3.2.17); dihydrofolate synthase (EC 6.3.2.12). Genes: CVT23_03490 (A0A2M9G5D8)
  (6S)-5,6,7,8-tetrahydrofolyl-(gamma-L-Glu)(n) + L-glutamate + ATP = (6S)-5,6,7,8-tetrahydrofolyl-(gamma-L-Glu)(n+1) + ADP + phosphate + H(+) [RHEA:10580]
  7,8-dihydropteroate + L-glutamate + ATP = 7,8-dihydrofolate + ADP + phosphate + H(+) [RHEA:23584]
  (6R)-5,10-methylenetetrahydrofolyl-(gamma-L-Glu)(n) + L-glutamate + ATP = (6R)-5,10-methylenetetrahydrofolyl-(gamma-L-Glu)(n+1) + ADP + phosphate + H(+) [RHEA:51912]
  10-formyltetrahydrofolyl-(gamma-L-Glu)(n) + L-glutamate + ATP = 10-formyltetrahydrofolyl-(gamma-L-Glu)(n+1) + ADP + phosphate + H(+) [RHEA:51904]

Not placed at a step:
Other members. Genes: folK (CVT23_06465, A0A2M9G4D8)

Pathway: tetrahydrofolate biosynthesis (cofactor biosynthesis) in Minwuia thermotolerans.
